Heme O biosynthesis in Flavobacterium chungangense

Class: Porphyrin-containing compound metabolism. Proteins placed by automatic annotation (unreviewed entries).

Sub-pathway: heme O from protoheme
Step 1 of 1: heme o synthase (EC 2.5.1.141). Genes: ctaB (FLACHUCJ7_02719, A0A6V6Z3H5)
  heme b + (2E,6E)-farnesyl diphosphate + H2O = Fe(II)-heme o + diphosphate [RHEA:28070]
